DTTP biosynthesis in Saccharopolyspora elongata

Class: Pyrimidine metabolism. Proteins placed by automatic annotation (unreviewed entries).

Member: thymidylate synthase (FAD) (EC 2.1.1.148). Genes: thyX (E1288_20400, A0A4R4YWH6)
  dUMP + (6R)-5,10-methylene-5,6,7,8-tetrahydrofolate + NADPH + H(+) = dTMP + (6S)-5,6,7,8-tetrahydrofolate + NADP(+) [RHEA:29043]
